Alanine and Aspartate Metabolism in Devosia chinhatensis IPL18
Subsystem of EMBL GEMs Devosia chinhatensis IPL18, a genome-scale metabolic model of Devosia chinhatensis IPL18. It holds 6 reactions and 7 genes.
The model file names no subsystems; reactions are grouped by the subsystem or pathway that their identifiers have in BiGG, VMH, KEGG or MetaCyc, so a group may be only a fragment of its pathway.

reaction | equation | compartment | EC | gene rule | PMID
Alanine racemase | L-Alanine <=> D-Alanine | cytosol | 5.1.1.1 | WP_046103853.1 | -
D-Amino acid dehydrogenase | D-Alanine + FAD + H2O => FADH2 + Ammonium + Pyruvate | cytosol | 1.4.99.1 | WP_046105669.1 | -
L-alanine transaminase | 2-Oxoglutarate + L-Alanine <=> L-Glutamate + Pyruvate | cytosol | 2.6.1.2 | WP_046104024.1 | -
Aspartate transaminase | 2-Oxoglutarate + L-Aspartate <=> L-Glutamate + Oxaloacetate | cytosol | 2.6.1.1 | WP_046103361.1 or WP_046104335.1 or WP_046104832.1 | -
Asparagine synthetase | L-Aspartate + ATP + Ammonium => AMP + L-Asparagine + H+ + Diphosphate | cytosol | 6.3.1.1 | - | -
L-aspartate oxidase | L-Aspartate + H2O + O2 => Hydrogen peroxide + Ammonium + Oxaloacetate | cytosol | 1.4.3.2 | WP_046105569.1 | -

Genes: WP_046103853.1, WP_046104024.1, WP_046105569.1, WP_046103361.1, WP_046104335.1, WP_046104832.1, WP_046105669.1